Organism: Arthrobacter bussei. Proteins placed by automatic annotation (unreviewed entries).

Member: ribonucleoside-diphosphate reductase (EC 1.17.4.1). Genes: nrdF (FNH21_09980, A0A7X1NQA5), nrdE (FNH21_09985, A0A7X1NQI8)
  a 2'-deoxyribonucleoside 5'-diphosphate + [thioredoxin]-disulfide + H2O = a ribonucleoside 5'-diphosphate + [thioredoxin]-dithiol [RHEA:23252]

Pathway: DNA replication (genetic information processing) in Arthrobacter bussei.
